Organism: Oryza sativa ssp. japonica
Source: MapMan bin assignment (PLAZA 5.0)

Genes assigned to this bin (5):
LOC9270411, LOC4330281, LOC4342138, LOC4331253, LOC9269490

MapMan bin: RNA processing > mRNA silencing > miRNA pathway > miRNA recruiting factor (AGO1/AGO10)
Identifier: 16.9.2.7
Parent bin: RNA processing > mRNA silencing > miRNA pathway
